Adenosylcobalamin biosynthesis in Streptomyces adustus

Class: Cofactor biosynthesis. Proteins placed by automatic annotation (unreviewed entries).

Sub-pathway: cob(II)yrinate a,c-diamide from precorrin-2 (aerobic route)
Step 9 of 10: hydrogenobyrinic acid a,c-diamide synthase (glutamine-hydrolyzing) (EC 6.3.5.9). Genes: cobB (FNH09_36095, A0A5N8VMD9)
  hydrogenobyrinate + 2 L-glutamine + 2 ATP + 2 H2O = hydrogenobyrinate a,c-diamide + 2 L-glutamate + 2 ADP + 2 phosphate + 2 H(+) [RHEA:12544]

Sub-pathway: adenosylcobalamin from cob(II)yrinate a,c-diamide
Step 2 of 7: corrinoid adenosyltransferase (EC 2.5.1.17). Genes: FNH09_28685 (A0A5N8VLX1)
  2 cob(II)alamin + reduced [electron-transfer flavoprotein] + 2 ATP = 2 adenosylcob(III)alamin + 2 triphosphate + oxidized [electron-transfer flavoprotein] + 3 H(+) [RHEA:28671]
  2 cob(II)yrinate a,c diamide + reduced [electron-transfer flavoprotein] + 2 ATP = 2 adenosylcob(III)yrinate a,c-diamide + 2 triphosphate + oxidized [electron-transfer flavoprotein] + 3 H(+) [RHEA:11528]
Step 5 of 7: adenosylcobinamide-phosphate guanylyltransferase (EC 2.7.7.62); adenosylcobinamide kinase (EC 2.7.1.156). Genes: FNH09_10785 (A0A5N8VCK1)
  adenosylcob(III)inamide phosphate + GTP + H(+) = adenosylcob(III)inamide-GDP + diphosphate [RHEA:22712]
  adenosylcob(III)inamide + GTP = adenosylcob(III)inamide phosphate + GDP + H(+) [RHEA:15765]
  adenosylcob(III)inamide + ATP = adenosylcob(III)inamide phosphate + ADP + H(+) [RHEA:15769]
Step 7 of 7: adenosylcobinamide-GDP ribazoletransferase (EC 2.7.8.26). Genes: cobS (FNH09_40880, A0A5N8VPV9)
  alpha-ribazole + adenosylcob(III)inamide-GDP = adenosylcob(III)alamin + GMP + H(+) [RHEA:16049]
  alpha-ribazole 5'-phosphate + adenosylcob(III)inamide-GDP = adenosylcob(III)alamin 5'-phosphate + GMP + H(+) [RHEA:23560]

Not placed at a step:
Other members. Genes: cbiE (FNH09_14570, A0A5N8VC61), FNH09_24725 (A0A5N8VHZ1), cobQ (FNH09_36115, A0A5N8VMF5), cobI (FNH09_36090, A0A5N8VNV2), FNH09_42795 (A0A5N8VQY4), cobD (FNH09_36120, A0A5N8VR29), cbiE (FNH09_42805, A0A5N8VUE0)
